Photosynthesis > photorespiration > aminotransferase activities
Zea mays, MapMan bin assignment (PLAZA 5.0)

Identifier: 1.3.3
Parent bin: Photosynthesis > photorespiration
Child terms with annotated genes: Photosynthesis > photorespiration > aminotransferase activities > glutamate-glyoxylate transaminase (2); Photosynthesis > photorespiration > aminotransferase activities > serine-glyoxylate transaminase (3)

Photosynthesis > photorespiration > aminotransferase activities > glutamate-glyoxylate transaminase (2):
LOC100501386 Zm00001eb298440

Photosynthesis > photorespiration > aminotransferase activities > serine-glyoxylate transaminase (3):
LOC100281949 LOC103645124 LOC103645133
